Organism: Maribellus comscasis. Proteins placed by automatic annotation (unreviewed entries).

Sub-pathway: L-lysine from L-alpha-aminoadipate (fungal route)
Step 3 of 3: saccharopine dehydrogenase (NAD(+), L-lysine-forming) (EC 1.5.1.7). Genes: GM418_04190 (A0A6I6JSZ7)
  L-saccharopine + NAD(+) + H2O = L-lysine + 2-oxoglutarate + NADH + H(+) [RHEA:12440]

Pathway: L-lysine biosynthesis via AAA pathway (amino-acid biosynthesis) in Maribellus comscasis.
